Pentose and glucuronate interconversion in Peptoniphilus asaccharolyticus DSM 20463

Class: Carbohydrate metabolism. Proteins placed by automatic annotation (unreviewed entries).

Member: mannonate dehydratase (EC 4.2.1.8). Genes: SAMN00017477_2219 (A0A1W1VLX7)
  D-mannonate = 2-dehydro-3-deoxy-D-gluconate + H2O [RHEA:20097]
